Lipoprotein biosynthesis (N-acyl transfer) in Peteryoungia ipomoeae

Class: Protein modification. Proteins placed by automatic annotation (unreviewed entries).

Member: apolipoprotein N-acyltransferase (EC 2.3.1.269). Genes: lnt (FAA97_08035, A0A4S8P3D9)
  N-terminal S-1,2-diacyl-sn-glyceryl-L-cysteinyl-[lipoprotein] + a glycerophospholipid = N-acyl-S-1,2-diacyl-sn-glyceryl-L-cysteinyl-[lipoprotein] + a 2-acyl-sn-glycero-3-phospholipid + H(+) [RHEA:48228]
